# Fructose and mannose metabolism - Methanothermobacter thermautotrophicus
KEGG pathway mth00051
Organism: Methanothermobacter thermautotrophicus (Prokaryotes > Archaea > Methanobacteriota > Methanothermobacter)
Projected from a reference pathway through KEGG orthologs, so not all of it need apply to this organism.
Class: Metabolism > Carbohydrate metabolism

## GDP-Man biosynthesis, Man => GDP-Man (module M01015, partly present)
Step 1: D-Mannose => D-Mannose 6-phosphate. Reaction R01326. No gene is listed for this step.
Step 2: D-Mannose 6-phosphate <=> D-Mannose 1-phosphate (R01818, EC 5.4.2.8). Catalysed by phosphomannomutase / phosphoglucomutase: MTH_1584.
Step 3: D-Mannose 1-phosphate => GDP-mannose. GTP + D-Mannose 1-phosphate <=> Diphosphate + GDP-mannose (R00885, EC 2.7.7.13). Catalysed by mannose-1-phosphate guanylyltransferase: MTH_1759.

## Further reactions
GDP-mannose => GDP-4-dehydro-6-deoxy-D-mannose. GDP-mannose <=> GDP-4-dehydro-6-deoxy-D-mannose + H2O (R00888, EC 4.2.1.47). Catalysed by GDPmannose 4,6-dehydratase: MTH_333.
D-Fructose 1,6-bisphosphate => D-Fructose 6-phosphate. D-Fructose 1,6-bisphosphate + H2O <=> D-Fructose 6-phosphate + Orthophosphate (R00762, EC 3.1.3.11). Catalysed by fructose 1,6-bisphosphate aldolase/phosphatase: MTH_1686.
D-Fructose 1,6-bisphosphate <=> D-Glyceraldehyde 3-phosphate. D-Fructose 1,6-bisphosphate <=> Glycerone phosphate + D-Glyceraldehyde 3-phosphate (R01068, EC 4.1.2.13). Catalysed by fructose 1,6-bisphosphate aldolase/phosphatase: MTH_1686; fructose-bisphosphate aldolase / 2-amino-3,7-dideoxy-D-threo-hept-6-ulosonate synthase: MTH_579.
D-Glyceraldehyde 3-phosphate <=> Glycerone phosphate (R01015, EC 5.3.1.1). Catalysed by triosephosphate isomerase (TIM): MTH_1041.
D-Fructose 1-phosphate <=> Glycerone phosphate + D-Glyceraldehyde (R02568, EC 4.1.2.13). Catalysed by fructose 1,6-bisphosphate aldolase/phosphatase: MTH_1686; fructose-bisphosphate aldolase / 2-amino-3,7-dideoxy-D-threo-hept-6-ulosonate synthase: MTH_579.
